# beta-Alanine metabolism - Providencia rustigianii
KEGG pathway prj00410
Organism: Providencia rustigianii (Prokaryotes > Bacteria > Enterobacteria > Providencia)
Genes are placed on KEGG's reference pathway by orthology. The organism may not use every step.
Class: Metabolism > Metabolism of other amino acids

Reactions:
* Propenoyl-CoA <=> 3-Hydroxypropionyl-CoA. 3-Hydroxypropionyl-CoA <=> Propenoyl-CoA + H2O (R03045, EC 4.2.1.17). Catalysed by enoyl-CoA hydratase: echA8_2 (NCTC6933_00255); 3-hydroxyacyl-CoA dehydrogenase / enoyl-CoA hydratase / 3-hydroxybutyryl-CoA epimerase: fadJ (NCTC6933_02403); 3-hydroxyacyl-CoA dehydrogenase / enoyl-CoA hydratase / 3-hydroxybutyryl-CoA epimerase / enoyl-CoA isomerase: fadB (NCTC6933_00648).
* beta-Alanine => Pantothenate. ATP + (R)-Pantoate + beta-Alanine <=> AMP + Diphosphate + Pantothenate (R02473, EC 6.3.2.1). Catalysed by pantoate--beta-alanine ligase: panC (NCTC6933_03011).
* L-Aspartate => beta-Alanine. L-Aspartate <=> beta-Alanine + CO2 (R00489, EC 4.1.1.11, 4.1.1.15). Catalysed by aspartate 1-decarboxylase: panD (NCTC6933_03012); glutamate decarboxylase: gadB (NCTC6933_03859).
* 3-Ureidopropionate <=> beta-Alanine. 3-Ureidopropionate + H2O <=> beta-Alanine + CO2 + Ammonia (R00905, EC 3.5.1.6). Catalysed by beta-ureidopropionase: amiF (NCTC6933_00023).

Other genes on the map:
* NCTC6933_00172: Uncharacterized hydrolase HI_0588
